Dimethylallyl diphosphate biosynthesis in Candidatus Glomeribacter gigasporarum BEG34

Class: Isoprenoid biosynthesis. Proteins placed by automatic annotation (unreviewed entries).

Sub-pathway: dimethylallyl diphosphate from (2E)-4-hydroxy-3-methylbutenyl diphosphate
Step 1 of 1: 4-hydroxy-3-methylbut-2-enyl diphosphate reductase (EC 1.17.7.4). Genes: ispH (CAGGBEG34_220025, G2J930)
  isopentenyl diphosphate + 2 oxidized [2Fe-2S]-[ferredoxin] + H2O = (2E)-4-hydroxy-3-methylbut-2-enyl diphosphate + 2 reduced [2Fe-2S]-[ferredoxin] + 2 H(+) [RHEA:24488]
  dimethylallyl diphosphate + 2 oxidized [2Fe-2S]-[ferredoxin] + H2O = (2E)-4-hydroxy-3-methylbut-2-enyl diphosphate + 2 reduced [2Fe-2S]-[ferredoxin] + 2 H(+) [RHEA:24825]
